UDP-alpha-D-xylose biosynthesis in Paenirhodobacter hankyongi

Class: Nucleotide-sugar biosynthesis. Proteins placed by automatic annotation (unreviewed entries).

Other members. Genes: DYS74_11905 (A0A421BMR4)
